Zeatin biosynthesis in Modestobacter marinus
Subsystem of Path2Models BMID000000142267, a genome-scale metabolic model of Modestobacter marinus. It holds 1 reaction and 1 gene.
The model assigns no subsystems; reactions are grouped by the KEGG pathway of their KEGG reaction, so a group may be only a fragment of its pathway. Arrows are two-way because the pipeline did not curate directions.

1. delta2-isopentenyl-diphosphate:tRNA isopentenyltransferase, EC 2.5.1.75, 2.5.1.8
   Dimethylallyl diphosphate + polynucleotide <-> diphosphate(3-) + tRNA containing 6-isopentenyladenosine  (intracellular)
   Genes: MODMU_4294